Pyrimidine metabolism - Acidiferrobacter sp. SPIII_3
KEGG pathway acii00240
Organism: Acidiferrobacter sp. SPIII_3 (Prokaryotes > Bacteria > other Gammaproteobacteria > Acidiferrobacter)
The steps and any description are KEGG's general ones. This genome's genes are matched to them by orthology.
Class: Metabolism > Nucleotide metabolism

Pyrimidine deoxyribonucleotide biosynthesis, UDP => dTTP (module M00938, complete in this genome)
1. UDP => dUDP. dUDP + Thioredoxin disulfide + H2O <=> Thioredoxin + UDP (R02018, EC 1.17.4.1). Catalysed by ribonucleoside-diphosphate reductase alpha chain: C4901_16415; ribonucleoside-diphosphate reductase beta chain: C4901_16475.
2. dUDP <=> dUTP. ATP + dUDP <=> ADP + dUTP (R02331, EC 2.7.4.6). Catalysed by nucleoside-diphosphate kinase: C4901_10825.
3. dUTP => dUMP. dUTP + H2O <=> dUMP + Diphosphate (R02100, EC 3.6.1.23). Catalysed by dUTP diphosphatase: C4901_04010.
4. dUMP => dTMP. dUMP + 5,10-Methylenetetrahydrofolate <=> Dihydrofolate + dTMP (R02101, EC 2.1.1.45). Catalysed by thymidylate synthase: C4901_08470.
5. dTMP => dTDP. ATP + dTMP <=> ADP + dTDP (R02094, EC 2.7.4.9). Catalysed by dTMP kinase: C4901_08865.
6. dTDP <=> dTTP. ATP + dTDP <=> ADP + dTTP (R02093, EC 2.7.4.6). Catalysed by nucleoside-diphosphate kinase: C4901_10825.

Pyrimidine ribonucleotide biosynthesis, UMP => UDP/UTP,CDP/CTP (module M00052, complete in this genome)
1. UMP <=> UDP. ATP + UMP <=> ADP + UDP (R00158, EC 2.7.4.22). Catalysed by uridylate kinase: C4901_10425.
2. UDP <=> UTP. ATP + UDP <=> ADP + UTP (R00156, EC 2.7.4.6). Catalysed by nucleoside-diphosphate kinase: C4901_10825.
3. UTP => CTP. ATP + UTP + Ammonia <=> ADP + Orthophosphate + CTP (R00571, EC 6.3.4.2). Catalysed by CTP synthase: pyrG (C4901_10350). Alternatively: ATP + UTP + L-Glutamine + H2O <=> ADP + Orthophosphate + CTP + L-Glutamate (R00573, EC 6.3.4.2). Catalysed by CTP synthase: pyrG.
4. CTP <=> CDP. ATP + CDP <=> ADP + CTP (R00570, EC 2.7.4.6). Catalysed by nucleoside-diphosphate kinase: C4901_10825.

Deoxyribonucleotide biosynthesis, ADP/GDP/CDP/UDP => dATP/dGTP/dCTP/dUTP (module M00053, complete in this genome)
1. ADP => dADP. dADP + Thioredoxin disulfide + H2O <=> Thioredoxin + ADP (R02017, EC 1.17.4.1). Catalysed by ribonucleoside-diphosphate reductase alpha chain: C4901_16415; ribonucleoside-diphosphate reductase beta chain: C4901_16475.
2. dADP => dATP. ATP + dADP <=> ADP + dATP (R01137, EC 2.7.4.6). Catalysed by nucleoside-diphosphate kinase: C4901_10825.
3. New starting compound: GDP => dGDP. dGDP + Thioredoxin disulfide + H2O <=> GDP + Thioredoxin (R02019, EC 1.17.4.1). Catalysed by ribonucleoside-diphosphate reductase alpha chain: C4901_16415; ribonucleoside-diphosphate reductase beta chain: C4901_16475.
4. dGDP => dGTP. ATP + dGDP <=> ADP + dGTP (R01857, EC 2.7.4.6). Catalysed by nucleoside-diphosphate kinase: C4901_10825.
5. New starting compound: CDP => dCDP. dCDP + Thioredoxin disulfide + H2O <=> Thioredoxin + CDP (R02024, EC 1.17.4.1). Catalysed by ribonucleoside-diphosphate reductase alpha chain: C4901_16415; ribonucleoside-diphosphate reductase beta chain: C4901_16475.
6. dCDP <=> dCTP. ATP + dCDP <=> ADP + dCTP (R02326, EC 2.7.4.6). Catalysed by nucleoside-diphosphate kinase: C4901_10825.
7. New starting compound: UDP => dUDP. Reaction R02018 (C4901_16415, C4901_16475), as in step 1 of module M00938.
8. dUDP <=> dUTP. Reaction R02331 (C4901_10825), as in step 2 of module M00938.

De novo pyrimidine biosynthesis, glutamine (+ PRPP) => UMP (module M00051, partly present)
1. L-Glutamine => Carbamoyl phosphate. 2 ATP + L-Glutamine + HCO3- + H2O <=> 2 ADP + Orthophosphate + L-Glutamate + Carbamoyl phosphate (R00575, EC 6.3.5.5). Catalysed by carbamoyl-phosphate synthase large subunit: carB (C4901_04505); carbamoyl-phosphate synthase small subunit: C4901_04500.
2. Carbamoyl phosphate => N-Carbamoyl-L-aspartate. Carbamoyl phosphate + L-Aspartate <=> Orthophosphate + N-Carbamoyl-L-aspartate (R01397, EC 2.1.3.2). Catalysed by aspartate carbamoyltransferase catalytic subunit: pyrB (C4901_14570).
3. N-Carbamoyl-L-aspartate <=> (S)-Dihydroorotate. (S)-Dihydroorotate + H2O <=> N-Carbamoyl-L-aspartate (R01993, EC 3.5.2.3). Catalysed by dihydroorotase: C4901_12320, C4901_14575, C4901_14960.
4. (S)-Dihydroorotate <=> Orotate. (S)-Dihydroorotate + Quinone <=> Orotate + Hydroquinone (R01868, EC 1.3.5.2). Catalysed by dihydroorotate dehydrogenase: C4901_08200.
5. Orotate + 5-Phospho-alpha-D-ribose 1-diphosphate <=> Orotidine 5'-phosphate. Orotidine 5'-phosphate + Diphosphate <=> Orotate + 5-Phospho-alpha-D-ribose 1-diphosphate (R01870, EC 2.4.2.10). Catalysed by orotate phosphoribosyltransferase: C4901_14655.
6. Orotidine 5'-phosphate => UMP. Orotidine 5'-phosphate <=> UMP + CO2 (R00965, EC 4.1.1.23). Catalysed by orotidine-5'-phosphate decarboxylase: C4901_12035.

Further reactions
- Uracil => UMP. UMP + Diphosphate <=> Uracil + 5-Phospho-alpha-D-ribose 1-diphosphate (R00966, EC 2.4.2.9). Catalysed by uracil phosphoribosyltransferase: C4901_13445; pyrimidine operon attenuation protein / uracil phosphoribosyltransferase: C4901_14565.
- UMP => Uridine. UMP + H2O <=> Uridine + Orthophosphate (R00963, EC 3.1.3.5). Catalysed by 5'/3'-nucleotidase: C4901_09490.
- Uridine <=> Uracil. Uridine + Orthophosphate <=> Uracil + alpha-D-Ribose 1-phosphate (R01876, EC 2.4.2.3). Catalysed by uridine phosphorylase: C4901_13410.
- dUMP => dUDP. ATP + dUMP <=> ADP + dUDP (R02098, EC 2.7.4.9). Catalysed by dTMP kinase: C4901_08865.
- dUMP => Deoxyuridine. dUMP + H2O <=> Deoxyuridine + Orthophosphate (R02102, EC 3.1.3.5). Catalysed by 5'/3'-nucleotidase: C4901_09490.
- Deoxyuridine <=> Uracil. Deoxyuridine + Orthophosphate <=> Uracil + 2-Deoxy-D-ribose 1-phosphate (R02484, EC 2.4.2.3). Catalysed by uridine phosphorylase: C4901_13410.
- dTMP => Thymidine. dTMP + H2O <=> Thymidine + Orthophosphate (R01569, EC 3.1.3.5). Catalysed by 5'/3'-nucleotidase: C4901_09490.
- dTTP => dTMP. dTTP + H2O <=> dTMP + Diphosphate (R11323, EC 3.6.1.-). Catalysed by nucleoside triphosphate pyrophosphatase: C4901_02865.
- UTP => UMP. UTP + H2O <=> UMP + Diphosphate (R00662, EC 3.6.1.-). Catalysed by nucleoside triphosphate pyrophosphatase: C4901_02865.
- UTP => dUTP. UTP + Formate <=> dUTP + CO2 + H2O (R11635, EC 1.1.98.6). Catalysed by ribonucleoside-triphosphate reductase (formate): C4901_01280.
- CTP => CMP. CTP + H2O <=> CMP + Diphosphate (R00515, EC 3.6.1.-). Catalysed by nucleoside triphosphate pyrophosphatase: C4901_02865.
- CMP => Cytidine. CMP + H2O <=> Cytidine + Orthophosphate (R00511, EC 3.1.3.5). Catalysed by 5'/3'-nucleotidase: C4901_09490.
- CMP <=> CDP. ATP + CMP <=> ADP + CDP (R00512, EC 2.7.4.25). Catalysed by CMP/dCMP kinase: C4901_12060.
- dCMP => Deoxycytidine. dCMP + H2O <=> Deoxycytidine + Orthophosphate (R01664, EC 3.1.3.5). Catalysed by 5'/3'-nucleotidase: C4901_09490.
- dCMP <=> dCDP. ATP + dCMP <=> ADP + dCDP (R01665, EC 2.7.4.25). Catalysed by CMP/dCMP kinase: C4901_12060.
- 2'-Deoxy-5-hydroxymethylcytidine-5'-diphosphate => 2'-Deoxy-5-hydroxymethylcytidine-5'-triphosphate. 2'-Deoxy-5-hydroxymethylcytidine-5'-diphosphate + ATP <=> 2'-Deoxy-5-hydroxymethylcytidine-5'-triphosphate + ADP (R00139, EC 2.7.4.6). Catalysed by nucleoside-diphosphate kinase: C4901_10825.
- Deoxycytidine => Deoxyuridine. Deoxycytidine + H2O <=> Deoxyuridine + Ammonia (R02485, EC 3.5.4.5). Catalysed by cytidine deaminase: C4901_13420.
- Cytidine => Uridine. Cytidine + H2O <=> Uridine + Ammonia (R01878, EC 3.5.4.5). Catalysed by cytidine deaminase: C4901_13420.
- CTP => dCTP. CTP + Formate <=> dCTP + CO2 + H2O (R11636, EC 1.1.98.6). Catalysed by ribonucleoside-triphosphate reductase (formate): C4901_01280.
- 2',3'-Cyclic UMP => 3'-UMP. 2',3'-Cyclic UMP + H2O <=> 3'-UMP (R03538, EC 3.1.4.16). Catalysed by 2',3'-cyclic-nucleotide 2'-phosphodiesterase: C4901_01670.
- 3'-UMP => Uridine. 3'-UMP + H2O <=> Uridine + Orthophosphate (R01877, EC 3.1.3.6). Catalysed by 5'/3'-nucleotidase: C4901_09490.
- 2',3'-Cyclic CMP => 3'-CMP. 2',3'-Cyclic CMP + H2O <=> 3'-CMP (R03929, EC 3.1.4.16). Catalysed by 2',3'-cyclic-nucleotide 2'-phosphodiesterase: C4901_01670.
- 3'-CMP => Cytidine. 3'-CMP + H2O <=> Cytidine + Orthophosphate (R02370, EC 3.1.3.6). Catalysed by 5'/3'-nucleotidase: C4901_09490.

Modules complete in this genome
- Pyrimidine ribonucleotide biosynthesis, UMP => UDP/UTP,CDP/CTP (M00052)
- Deoxyribonucleotide biosynthesis, ADP/GDP/CDP/UDP => dATP/dGTP/dCTP/dUTP (M00053)
- Pyrimidine deoxyribonucleotide biosynthesis, UDP => dTTP (M00938)
